A KEGG organism pathway
Organism: Yersinia rochesterensis (Prokaryotes > Bacteria > Enterobacteria > Yersinia)
Derived from the reference map by orthology, which does not show that the pathway is active here.

[Reactions]
UDP-N-acetyl-alpha-D-glucosamine => UDP-N-acetyl-3-(1-carboxyvinyl)-D-glucosamine. Phosphoenolpyruvate + UDP-N-acetyl-alpha-D-glucosamine <=> UDP-N-acetyl-3-(1-carboxyvinyl)-D-glucosamine + Orthophosphate (R00660, EC 2.5.1.7). Catalysed by UDP-N-acetylglucosamine 1-carboxyvinyltransferase: murA (CH54_3024).
UDP-N-acetyl-3-(1-carboxyvinyl)-D-glucosamine => UDP-N-acetylmuramate. UDP-N-acetylmuramate + NAD+ <=> UDP-N-acetyl-3-(1-carboxyvinyl)-D-glucosamine + NADH + H+ (R03191, EC 1.3.1.98). Catalysed by UDP-N-acetylmuramate dehydrogenase: murB (CH54_2862).
UDP-N-acetylmuramate => UDP-N-acetylmuramoyl-L-alanine. ATP + UDP-N-acetylmuramate + L-Alanine <=> ADP + Orthophosphate + UDP-N-acetylmuramoyl-L-alanine (R03193, EC 6.3.2.8). Catalysed by UDP-N-acetylmuramate--alanine ligase: murC (CH54_1778).
UDP-N-acetylmuramoyl-L-alanine => UDP-N-acetylmuramoyl-L-alanyl-D-glutamate. ATP + UDP-N-acetylmuramoyl-L-alanine + D-Glutamate <=> ADP + Orthophosphate + UDP-N-acetylmuramoyl-L-alanyl-D-glutamate (R02783, EC 6.3.2.9). Catalysed by UDP-N-acetylmuramoylalanine--D-glutamate ligase: murD (CH54_1781).
UDP-N-acetylmuramoyl-L-alanyl-gamma-D-glutamyl-L-lysine + D-Alanyl-D-alanine => UDPMurNAc(oyl-L-Ala-D-gamma-Glu-L-Lys-D-Ala-D-Ala). ATP + UDP-N-acetylmuramoyl-L-alanyl-gamma-D-glutamyl-L-lysine + D-Alanyl-D-alanine <=> ADP + Orthophosphate + UDPMurNAc(oyl-L-Ala-D-gamma-Glu-L-Lys-D-Ala-D-Ala) (R04573, EC 6.3.2.10). Catalysed by UDP-N-acetylmuramoyl-tripeptide--D-alanyl-D-alanine ligase: murF (CH54_1783).
UDPMurNAc(oyl-L-Ala-D-gamma-Glu-L-Lys-D-Ala-D-Ala) + di-trans,poly-cis-Undecaprenyl phosphate => MurAc(oyl-L-Ala-D-gamma-Glu-L-Lys-D-Ala-D-Ala)-diphospho-undecaprenol. UDPMurNAc(oyl-L-Ala-D-gamma-Glu-L-Lys-D-Ala-D-Ala) + di-trans,poly-cis-Undecaprenyl phosphate <=> UMP + MurAc(oyl-L-Ala-D-gamma-Glu-L-Lys-D-Ala-D-Ala)-diphospho-undecaprenol (R05629, EC 2.7.8.13). Catalysed by phospho-N-acetylmuramoyl-pentapeptide-transferase: mraY (CH54_1782).
MurAc(oyl-L-Ala-D-gamma-Glu-L-Lys-D-Ala-D-Ala)-diphospho-undecaprenol => Undecaprenyl-diphospho-N-acetylmuramoyl-(N-acetylglucosamine)-L-alanyl-gamma-D-glutamyl-L-lysyl-D-alanyl-D-alanine. MurAc(oyl-L-Ala-D-gamma-Glu-L-Lys-D-Ala-D-Ala)-diphospho-undecaprenol + UDP-N-acetyl-alpha-D-glucosamine <=> Undecaprenyl-diphospho-N-acetylmuramoyl-(N-acetylglucosamine)-L-alanyl-gamma-D-glutamyl-L-lysyl-D-alanyl-D-alanine + UDP (R05662, EC 2.4.1.227). Catalysed by UDP-N-acetylglucosamine--N-acetylmuramyl-(pentapeptide) pyrophosphoryl-undecaprenol N-acetylglucosamine transferase: murG (CH54_1779).
UDP-N-acetylmuramoyl-L-alanyl-D-glutamate => UDP-N-acetylmuramoyl-L-alanyl-gamma-D-glutamyl-meso-2,6-diaminopimelate. ATP + UDP-N-acetylmuramoyl-L-alanyl-D-glutamate + meso-2,6-Diaminoheptanedioate <=> ADP + Orthophosphate + UDP-N-acetylmuramoyl-L-alanyl-gamma-D-glutamyl-meso-2,6-diaminopimelate (R02788, EC 6.3.2.13). Catalysed by UDP-N-acetylmuramoyl-L-alanyl-D-glutamate--2,6-diaminopimelate ligase: murE (CH54_1784).
UDP-N-acetylmuramoyl-L-alanyl-gamma-D-glutamyl-meso-2,6-diaminopimelate + D-Alanyl-D-alanine => UDP-N-acetylmuramoyl-L-alanyl-D-glutamyl-6-carboxy-L-lysyl-D-alanyl-D-alanine. ATP + UDP-N-acetylmuramoyl-L-alanyl-gamma-D-glutamyl-meso-2,6-diaminopimelate + D-Alanyl-D-alanine <=> ADP + Orthophosphate + UDP-N-acetylmuramoyl-L-alanyl-D-glutamyl-6-carboxy-L-lysyl-D-alanyl-D-alanine (R04617, EC 6.3.2.10). Catalysed by UDP-N-acetylmuramoyl-tripeptide--D-alanyl-D-alanine ligase: murF.
UDP-N-acetylmuramoyl-L-alanyl-D-glutamyl-6-carboxy-L-lysyl-D-alanyl-D-alanine + di-trans,poly-cis-Undecaprenyl phosphate => Undecaprenyl-diphospho-N-acetylmuramoyl-L-alanyl-D-glutamyl-meso-2,6-diaminopimeloyl-D-alanyl-D-alanine. UDP-N-acetylmuramoyl-L-alanyl-D-glutamyl-6-carboxy-L-lysyl-D-alanyl-D-alanine + di-trans,poly-cis-Undecaprenyl phosphate <=> UMP + Undecaprenyl-diphospho-N-acetylmuramoyl-L-alanyl-D-glutamyl-meso-2,6-diaminopimeloyl-D-alanyl-D-alanine (R05630, EC 2.7.8.13). Catalysed by phospho-N-acetylmuramoyl-pentapeptide-transferase: mraY.
Undecaprenyl-diphospho-N-acetylmuramoyl-L-alanyl-D-glutamyl-meso-2,6-diaminopimeloyl-D-alanyl-D-alanine => Undecaprenyl-diphospho-N-acetylmuramoyl-(N-acetylglucosamine)-L-alanyl-D-glutamyl-meso-2,6-diaminopimeloyl-D-alanyl-D-alanine. Undecaprenyl-diphospho-N-acetylmuramoyl-L-alanyl-D-glutamyl-meso-2,6-diaminopimeloyl-D-alanyl-D-alanine + UDP-N-acetyl-alpha-D-glucosamine <=> Undecaprenyl-diphospho-N-acetylmuramoyl-(N-acetylglucosamine)-L-alanyl-D-glutamyl-meso-2,6-diaminopimeloyl-D-alanyl-D-alanine + UDP (R05032, EC 2.4.1.227). Catalysed by UDP-N-acetylglucosamine--N-acetylmuramyl-(pentapeptide) pyrophosphoryl-undecaprenol N-acetylglucosamine transferase: murG.
UDP-N-acetyl-3-(1-carboxyvinyl)-D-glucosamine => UDP-N-acetylmuramate. UDP-N-acetylmuramate + NADP+ <=> UDP-N-acetyl-3-(1-carboxyvinyl)-D-glucosamine + NADPH + H+ (R03192, EC 1.3.1.98). Catalysed by UDP-N-acetylmuramate dehydrogenase: murB.
D-Alanine <=> D-Alanyl-D-alanine. ATP + 2 D-Alanine <=> ADP + Orthophosphate + D-Alanyl-D-alanine (R01150, EC 6.3.2.4). Catalysed by D-alanine-D-alanine ligase: CH54_1777, CH54_3593.
trans,trans-Farnesyl diphosphate => di-trans,poly-cis-Undecaprenyl diphosphate. trans,trans-Farnesyl diphosphate + 8 Isopentenyl diphosphate <=> di-trans,poly-cis-Undecaprenyl diphosphate + 8 Diphosphate (R06447, EC 2.5.1.31). Catalysed by undecaprenyl diphosphate synthase: uppS (CH54_3525).
di-trans,poly-cis-Undecaprenyl diphosphate => di-trans,poly-cis-Undecaprenyl phosphate. di-trans,poly-cis-Undecaprenyl diphosphate + H2O <=> di-trans,poly-cis-Undecaprenyl phosphate + Orthophosphate (R05627, EC 3.6.1.27). Catalysed by undecaprenyl-diphosphatase: uppP (CH54_3109); undecaprenyl-diphosphatase: CH54_4040.

[Other genes on the map]
mtgA (CH54_3039): monofunctional biosynthetic peptidoglycan transglycosylase [K03814; EC 2.4.99.28]
CH54_2312: penicillin-binding, 1A family protein [K05366; EC 2.4.99.28, 3.4.16.4]
mrcB (CH54_1724): penicillin-binding protein 1B [K05365; EC 2.4.99.28, 3.4.16.4]
pbpC (CH54_1455): penicillin-binding protein 1C [K05367; EC 2.4.99.28]
mrdA (CH54_1214): penicillin-binding protein 2 [K05515; EC 3.4.16.4]
CH54_154: penicillin binding transpeptidase domain protein [K03587; EC 3.4.16.4]
CH54_1785: penicillin binding transpeptidase domain protein [K03587; EC 3.4.16.4]
CH54_4035: D-alanyl-D-alanine carboxypeptidase family protein [K07258; EC 3.4.16.4]
CH54_1217: D-alanyl-D-alanine carboxypeptidase family protein [K07258; EC 3.4.16.4]
dacB (CH54_1990): D-alanyl-D-alanine carboxypeptidase/D-alanyl-D-alanine-endopeptidase [K07259; EC 3.4.16.4, 3.4.21.-]

[Compounds on the reference map, across all species]
UDP-N-acetyl-alpha-D-glucosamine; D-Alanine; trans,trans-Farnesyl diphosphate; UDP-N-acetylmuramoyl-L-alanyl-D-glutamate; D-Alanyl-D-alanine; UDP-N-acetylmuramate; UDP-N-acetylmuramoyl-L-alanine; di-trans,poly-cis-Undecaprenyl diphosphate; UDP-N-acetyl-3-(1-carboxyvinyl)-D-glucosamine; UDPMurNAc(oyl-L-Ala-D-gamma-Glu-L-Lys-D-Ala-D-Ala); MurAc(oyl-L-Ala-D-gamma-Glu-L-Lys-D-Ala-D-Ala)-diphospho-undecaprenol; UDP-N-acetylmuramoyl-L-alanyl-gamma-D-glutamyl-meso-2,6-diaminopimelate; UDP-N-acetylmuramoyl-L-alanyl-D-glutamyl-6-carboxy-L-lysyl-D-alanyl-D-alanine; UDP-N-acetylmuramoyl-L-alanyl-gamma-D-glutamyl-L-lysine; Undecaprenyl-diphospho-N-acetylmuramoyl-(N-acetylglucosamine)-L-alanyl-gamma-D-glutamyl-L-lysyl-D-alanyl-D-alanine; Undecaprenyl-diphospho-N-acetylmuramoyl-(N-acetylglucosamine)-L-alanyl-D-isoglutaminyl-L-lysyl-D-alanyl-D-alanine; Undecaprenyl-diphospho-N-acetylmuramoyl-(N-acetylglucosamine)-L-alanyl-D-isoglutaminyl-L-lysyl-(glycyl)5-D-alanyl-D-alanine; Crosslinked peptidoglycan; Undecaprenyl-diphospho-N-acetylmuramoyl-L-alanyl-D-glutamyl-meso-2,6-diaminopimeloyl-D-alanyl-D-alanine; Undecaprenyl-diphospho-N-acetylmuramoyl-(N-acetylglucosamine)-L-alanyl-D-glutamyl-meso-2,6-diaminopimeloyl-D-alanyl-D-alanine; Undecaprenyl-diphospho-N-acetylmuramoyl-(N-acetylglucosamine)-L-alanyl-D-isoglutaminyl-L-lysyl-(glycyl)-D-alanyl-D-alanine; Undecaprenyl-diphospho-N-acetylmuramoyl-(N-acetylglucosamine)-L-alanyl-D-isoglutaminyl-L-lysyl-(glycyl)3-D-alanyl-D-alanine; Undecaprenyl-diphospho-N-acetylmuramoyl-(N-acetylglucosamine)-L-alanyl-gamma-D-glutamyl-L-lysyl-(L-alanyl-L-alanyl)-D-alanyl-D-alanine; Undecaprenyl-diphospho-N-acetylmuramoyl-(N-acetylglucosamine)-L-alanyl-gamma-D-glutamyl-L-lysyl-(L-alanyl)-D-alanyl-D-alanine; di-trans,poly-cis-Undecaprenyl phosphate; di-trans,poly-cis-Undecaprenol; UDP-N-acetyl-alpha-D-muramoyl-L-alanyl-L-glutamate

Name of this pathway: Peptidoglycan biosynthesis - Yersinia rochesterensis
KEGG pathway ykr00550
Class: Metabolism > Glycan biosynthesis and metabolism

Peptidoglycan is a macromolecule made of long aminosugar strands cross-linked by short peptides. It forms the cell wall in bacteria surrounding the cytoplasmic membrane. The glycan strands are typically comprised of repeating N-acetylglucosamine (GlcNAc) and N-acetylmuramic acid (MurNAc) disaccharides. Each MurNAc is linked to a peptide of three to five amino acid residues. Disaccharide subunits are first assembled on the cytoplasmic side of the bacterial membrane on a polyisoprenoid anchor (lipid I and II). Polymerization of disaccharide subunits by transglycosylases and cross-linking of glycan strands by transpeptidases occur on the other side of the membrane. Bacterial cell wall biosynthesis inhibitors form a major class of antibiotics.

[Related pathways]
D-Amino acid metabolism; Amino sugar and nucleotide sugar metabolism; Terpenoid backbone biosynthesis
